Protein biosynthesis > translation initiation > Pre-Initiation Complex (PIC) module > eIF3 mRNA-to-PIC binding complex > component eIF3g
Brassica napus, MapMan bin assignment (PLAZA 5.0)

Identifier: 17.4.1.3.7
Parent bin: Protein biosynthesis > translation initiation > Pre-Initiation Complex (PIC) module > eIF3 mRNA-to-PIC binding complex

Genes assigned to this bin (6):
C03p44880 C05p56750 A03p37040 C09p70790 A10p30350 A05p37990
